Lactobacillus sp. Marseille-P3519 strain Marseille-P3519 (Tjmoutinho/Lactobacillus): Purine metabolism
Organism: Lactobacillus sp.
58 reactions and 43 genes.
The model file names no subsystems; reactions are grouped by the subsystem or pathway that their identifiers have in BiGG, VMH, KEGG or MetaCyc, so a group may be only a fragment of its pathway.

- H2O + ATP -> ADP + Phosphate + H+ in the cytosol. ATP phosphohydrolase (protein-secreting) (EC 3.6.1.15, 3.6.1.3, 3.6.1.5), encoded by 1926284_._3_._peg_._1762 or 1926284_._3_._peg_._47.
- H2O + Guanosine 3',5'-bis(diphosphate) -> PPi + GDP in the cytosol. guanosine-3',5'-bis(diphosphate) 3'-diphosphohydrolase (EC 3.1.7.2), encoded by 1926284_._3_._peg_._1192.
- ATP + AMP + H+ <-> 2 ADP in the cytosol. ATP:AMP phosphotransferase (EC 2.7.4.3), encoded by 1926284_._3_._peg_._1984.
- GTP + trdrd -> H2O + dGTP + trdox in the cytosol. 2'-Deoxyguanosine 5'-triphosphate:oxydized-thioredoxin 2'-oxidoreductase (EC 1.17.4.2), encoded by 1926284_._3_._peg_._1428.
- ATP + dGDP <-> ADP + dGTP in the cytosol. ATP:dGDP phosphotransferase (EC 2.7.4.6), encoded by 1926284_._3_._peg_._1761.
- H2O + L-Glutamine + PRPP -> PPi + L-Glutamate + H+ + 5-Phosphoribosylamine in the cytosol. 5-phosphoribosylamine:diphosphate phospho-alpha-D-ribosyltransferase (glutamate-amidating) (EC 2.4.2.14), encoded by 1926284_._3_._peg_._524.
- ATP + Glycine + 5-Phosphoribosylamine -> ADP + Phosphate + H+ + GAR in the cytosol. 5-Phospho-D-ribosylamine:glycine ligase (ADP-forming) (EC 6.3.4.13), encoded by 1926284_._3_._peg_._528.
- 10-Formyltetrahydrofolate + GAR <-> H+ + Tetrahydrofolate + N-Formyl-GAR in the cytosol. 10-Formyltetrahydrofolate:5'-phosphoribosylglycinamide formyltransferase (EC 2.1.2.2), encoded by 1926284_._3_._peg_._526 or 1926284_._3_._peg_._526.
- 10-Formyltetrahydrofolate + AICAR <-> Tetrahydrofolate + FAICAR in the cytosol. 10-Formyltetrahydrofolate:5'-phosphoribosyl-5-amino-4-imidazolecarboxamide formyltransferase (EC 2.1.2.3), encoded by 1926284_._3_._peg_._527 and 1926284_._3_._peg_._527.
- H2O + IMP <-> FAICAR in the cytosol. IMP 1,2-hydrolase (decyclizing) (EC 2.1.2.3, 3.5.4.10), encoded by 1926284_._3_._peg_._527 and 1926284_._3_._peg_._527.
- H2O + ATP + L-Glutamine + N-Formyl-GAR -> ADP + Phosphate + L-Glutamate + H+ + 5'-Phosphoribosylformylglycinamidine in the cytosol. 5'-Phosphoribosylformylglycinamide:L-glutamine amido-ligase (ADP-forming) (EC 6.3.5.3), encoded by 1926284_._3_._peg_._521 and 1926284_._3_._peg_._522 and 1926284_._3_._peg_._523.
- ATP + 5'-Phosphoribosylformylglycinamidine <-> ADP + Phosphate + H+ + AIR in the cytosol. 2-(Formamido)-N1-(5-phosphoribosyl)acetamidine cyclo-ligase (ADP-forming) (EC 6.3.3.1), encoded by 1926284_._3_._peg_._525 or 1926284_._3_._peg_._525.
- ATP + GDP <-> ADP + GTP in the cytosol. ATP:GDP phosphotransferase (EC 2.7.4.6), encoded by 1926284_._3_._peg_._1761.
- H2O + AMP -> Phosphate + Adenosine in the cytosol. Adenosine 5'-monophosphate phosphohydrolase (EC 3.1.3.5), encoded by 1926284_._3_._peg_._1093.
- H2O + Adenosine <-> D-Ribose + Adenine in the cytosol. Adenosine ribohydrolase (EC 3.2.2.1, 3.2.2.7, 3.2.2.8), encoded by 1926284_._3_._peg_._111 or 1926284_._3_._peg_._886.
- H2O + Xanthosine <-> D-Ribose + XAN in the cytosol. Xanthosine ribohydrolase (EC 3.2.2.1, 3.2.2.8), encoded by 1926284_._3_._peg_._111 or 1926284_._3_._peg_._886.
- H2O + Inosine <-> D-Ribose + HYXN in the cytosol. Inosine ribohydrolase (EC 3.2.2.1, 3.2.2.2, 3.2.2.8), encoded by 1926284_._3_._peg_._111 or 1926284_._3_._peg_._886.
- H2O + Guanosine <-> D-Ribose + Guanine in the cytosol. Guanosine ribohydrolase (EC 3.2.2.1, 3.2.2.8), encoded by 1926284_._3_._peg_._111 or 1926284_._3_._peg_._886.
- Phosphate + Guanosine <-> Guanine + Ribose 1-phosphate in the cytosol. guanosine:phosphate alpha-D-ribosyltransferase (EC 2.4.2.1, 2.4.2.15), encoded by 1926284_._3_._peg_._496.
- PRPP + Guanine -> PPi + H+ + GMP in the cytosol. GMP:diphosphate 5-phospho-alpha-D-ribosyltransferase (EC 2.4.2.22, 2.4.2.7, 2.4.2.8), encoded by 1926284_._3_._peg_._1700 or 1926284_._3_._peg_._375.
- NADPH + 2 H+ + GMP -> NADP + NH3 + IMP in the cytosol. inosine-5'-phosphate:NADP+ oxidoreductase (aminating) (EC 1.6.6.8, 1.7.1.7), encoded by 1926284_._3_._peg_._440.
- GTP + L-Aspartate + IMP -> Phosphate + GDP + 2 H+ + Adenylosuccinate in the cytosol. IMP:L-aspartate ligase (GDP-forming) (EC 6.3.4.4), encoded by 1926284_._3_._peg_._441.
- Adenylosuccinate <-> AMP + Fumarate in the cytosol. N6-(1,2-dicarboxyethyl)AMP AMP-lyase (fumarate-forming) (EC 4.3.2.2), encoded by 1926284_._3_._peg_._519 or 1926284_._3_._peg_._519.
- SAICAR <-> H+ + Fumarate + AICAR in the cytosol. 1-(5'-Phosphoribosyl)-5-amino-4-(N-succinocarboxamide)-imidazole AMP-lyase (EC 4.3.2.2), encoded by 1926284_._3_._peg_._519 or 1926284_._3_._peg_._519.
- H2O + IMP -> Phosphate + Inosine in the cytosol. Inosine 5'-monophosphate phosphohydrolase (EC 3.1.3.5, 3.1.3.99), encoded by 1926284_._3_._peg_._1093.
- Phosphate + Inosine <-> HYXN + Ribose 1-phosphate in the cytosol. inosine:phosphate alpha-D-ribosyltransferase (EC 2.4.2.1, 2.4.2.15), encoded by 1926284_._3_._peg_._496.
- PRPP + HYXN -> PPi + H+ + IMP in the cytosol. IMP:diphosphate phospho-D-ribosyltransferase (EC 2.4.2.8), encoded by 1926284_._3_._peg_._1700 or 1926284_._3_._peg_._375.
- H2O + NAD + IMP <-> NADH + H+ + XMP in the cytosol. IMP:NAD+ oxidoreductase (EC 1.1.1.205), encoded by 1926284_._3_._peg_._498.
- H2O + XMP -> Phosphate + Xanthosine in the cytosol. Xanthosine 5'-phosphate phosphohydrolase (EC 3.1.3.5), encoded by 1926284_._3_._peg_._1093.
- Phosphate + Xanthosine <-> XAN + Ribose 1-phosphate in the cytosol. Xanthosine:orthophosphate ribosyltransferase (EC 2.4.2.-, 2.4.2.1), encoded by 1926284_._3_._peg_._496.
- PRPP + XAN -> PPi + H+ + XMP in the cytosol. XMP:pyrophosphate phosphoribosyltransferase (EC 2.4.2.22, 2.4.2.8), encoded by (1926284_._3_._peg_._1700 or 1926284_._3_._peg_._375) or 1926284_._3_._peg_._1998.
- ATP + NH3 + XMP -> PPi + AMP + 3 H+ + GMP in the cytosol. Xanthosine-5'-phosphate:ammonia ligase (AMP-forming) (EC 6.3.4.1, 6.3.5.2), no gene assigned.
- H2O + GMP -> Phosphate + Guanosine in the cytosol. Guanosine 5'-monophosphate phosphohydrolase (EC 3.1.3.5), encoded by 1926284_._3_._peg_._1093.
- ATP + H+ + GMP <-> ADP + GDP in the cytosol. ATP:GMP phosphotransferase (EC 2.7.4.8), encoded by (1926284_._3_._peg_._1229 or 1926284_._3_._peg_._63) or (1926284_._3_._peg_._1229 or 1926284_._3_._peg_._63).
- Phosphate + Adenosine <-> Adenine + Ribose 1-phosphate in the cytosol. Adenosine:phosphate alpha-D-ribosyltransferase (EC 2.4.2.1), encoded by 1926284_._3_._peg_._496.
- PRPP + Adenine -> PPi + AMP + H+ in the cytosol. AMP:diphosphate phospho-D-ribosyltransferase (EC 2.4.2.7, 2.4.2.8), encoded by 1926284_._3_._peg_._1337.
- Phosphate + Deoxyadenosine <-> Adenine + deoxyribose-1-phosphate in the cytosol. Deoxyadenosine:orthophosphate ribosyltransferase (EC 2.4.2.1), encoded by 1926284_._3_._peg_._496.
- Phosphate + Deoxyguanosine <-> Guanine + deoxyribose-1-phosphate in the cytosol. Deoxyguanosine:orthophosphate ribosyltransferase (EC 2.4.2.1, 2.4.2.4), encoded by 1926284_._3_._peg_._496.
- Phosphate + Deoxyinosine <-> HYXN + deoxyribose-1-phosphate in the cytosol. Deoxyinosine:orthophosphate ribosyltransferase (EC 2.4.2.1, 2.4.2.4), encoded by 1926284_._3_._peg_._496.
- Phosphate + Urate-3-ribonucleoside <-> Urate + Ribose 1-phosphate in the cytosol. urate-3-ribonucleoside:phosphate D-ribosyltransferase (EC 2.4.2.16), encoded by 1926284_._3_._peg_._495.
- ATP + Adenosine <-> ADP + AMP + H+ in the cytosol. ATP:adenosine 5'-phosphotransferase (EC 2.7.1.20, 2.7.1.74), encoded by 1926284_._3_._peg_._1487.
- ATP + L-Aspartate + 5'-Phosphoribosyl-4-carboxy-5-aminoimidazole -> ADP + Phosphate + H+ + SAICAR in the cytosol. 1-(5-Phosphoribosyl)-5-amino-4-carboxyimidazole:L-aspartate ligase (ADP-forming) (EC 6.3.2.6), encoded by 1926284_._3_._peg_._520 or 1926284_._3_._peg_._525.
- ATP + IDP <-> ADP + ITP in the cytosol. ATP:IDP phosphotransferase (EC 2.7.4.6), encoded by 1926284_._3_._peg_._1761.
- H2O + ADPribose -> AMP + 2 H+ + ribose-5-phosphate in the cytosol. ADPribose ribophosphohydrolase (EC 3.6.1.-, 3.6.1.13, 3.6.1.21), encoded by 1926284_._3_._peg_._1129 or 1926284_._3_._peg_._1397 or 1926284_._3_._peg_._566.
- ADP + trdrd -> H2O + dADP + trdox in the cytosol. 2'-Deoxyadenosine 5'-diphosphate:oxidized-thioredoxin 2'-oxidoreductase (EC 1.17.4.1), encoded by 1926284_._3_._peg_._229 and 1926284_._3_._peg_._633 and 1926284_._3_._peg_._634.
- ATP + H+ + dAMP <-> ADP + dADP in the cytosol. ATP:dAMP phosphotransferase (EC 2.7.4.11, 2.7.4.3), encoded by 1926284_._3_._peg_._1984.
- ATP + dADP <-> ADP + dATP in the cytosol. ATP:dADP phosphotransferase (EC 2.7.4.6), encoded by 1926284_._3_._peg_._1761.
- ATP + GTP <-> AMP + 2 H+ + Guanosine 5'-triphosphate,3'-diphosphate in the cytosol. ATP:GTP 3'-diphosphotransferase (EC 2.7.6.5), encoded by 1926284_._3_._peg_._1192 or (1926284_._3_._peg_._1422 or 1926284_._3_._peg_._34).
- GDP + trdrd -> H2O + dGDP + trdox in the cytosol. 2'-Deoxyguanosine 5'-diphosphate:oxidized-thioredoxin 2'-oxidoreductase (EC 1.17.4.1), encoded by 1926284_._3_._peg_._229 and 1926284_._3_._peg_._633 and 1926284_._3_._peg_._634.
- ATP + H+ + dGMP <-> ADP + dGDP in the cytosol. ATP:(d)GMP phosphotransferase (EC 2.7.4.12, 2.7.4.8), encoded by (1926284_._3_._peg_._1229 or 1926284_._3_._peg_._63) or (1926284_._3_._peg_._1229 or 1926284_._3_._peg_._63).
- ATP + CO2 + NH3 <-> ADP + 2 H+ + Carbamoylphosphate in the cytosol. ATP:carbamate phosphotransferase (EC 2.7.2.2), encoded by 1926284_._3_._peg_._760.
- H2O + 5-Hydroxyisourate -> H+ + 5-Hydroxy-2-oxo-4-ureido-2,5-dihydro-1H-imidazole-5-carboxylate in the cytosol. 5-Hydroxyisourate amidohydrolase (EC 3.5.2.17), encoded by 1926284_._3_._peg_._507.
- 5-Hydroxy-2-oxo-4-ureido-2,5-dihydro-1H-imidazole-5-carboxylate -> CO2 + (R)-Allantoin in the cytosol. rxn04457, no gene assigned.
- ATP + trdrd -> H2O + dATP + trdox in the cytosol. 2'-Deoxyadenosine 5'-triphosphate:oxydized-thioredoxin 2'-oxidoreductase (EC 1.17.4.2), encoded by 1926284_._3_._peg_._1428.
- H2O + dGMP -> Phosphate + Deoxyguanosine in the cytosol. 2'-Deoxyguanosine 5'-monophosphate phosphohydrolase (EC 3.1.3.5), encoded by 1926284_._3_._peg_._1093.
- ATP + Deoxyguanosine <-> ADP + H+ + dGMP in the cytosol. ATP:deoxyguanosine 5'-phosphotransferase (EC 2.7.1.113), encoded by ((1926284_._3_._peg_._1455 or 1926284_._3_._peg_._1945) and (1926284_._3_._peg_._1455 or 1926284_._3_._peg_._1945)) or (1926284_._3_._peg_._1455 or 1926284_._3_._peg_._1945).
- ATP + Deoxyadenosine <-> ADP + H+ + dAMP in the cytosol. ATP:deoxyadenosine 5'-phosphotransferase (EC 2.7.1.76), encoded by (1926284_._3_._peg_._1455 or 1926284_._3_._peg_._1945) and (1926284_._3_._peg_._1455 or 1926284_._3_._peg_._1945).
- H2O + dAMP -> Phosphate + Deoxyadenosine in the cytosol. 2'-Deoxyadenosine 5'-monophosphate phosphohydrolase (EC 3.1.3.5), encoded by 1926284_._3_._peg_._1093.

Genes: 1926284_._3_._peg_._1700, 1926284_._3_._peg_._375, 1926284_._3_._peg_._1762, 1926284_._3_._peg_._47, 1926284_._3_._peg_._496, 1926284_._3_._peg_._519, 1926284_._3_._peg_._1192, 1926284_._3_._peg_._440, 1926284_._3_._peg_._1984, 1926284_._3_._peg_._1093, 1926284_._3_._peg_._1428, 1926284_._3_._peg_._1455, 1926284_._3_._peg_._1945, 1926284_._3_._peg_._111, 1926284_._3_._peg_._886, 1926284_._3_._peg_._1337, 1926284_._3_._peg_._524, 1926284_._3_._peg_._1761, 1926284_._3_._peg_._441, 1926284_._3_._peg_._1229, 1926284_._3_._peg_._63, 1926284_._3_._peg_._520, 1926284_._3_._peg_._525, 1926284_._3_._peg_._1998, 1926284_._3_._peg_._527, 1926284_._3_._peg_._1129, 1926284_._3_._peg_._1397, 1926284_._3_._peg_._566, 1926284_._3_._peg_._528, 1926284_._3_._peg_._495, 1926284_._3_._peg_._229, 1926284_._3_._peg_._633, 1926284_._3_._peg_._634, 1926284_._3_._peg_._1422, 1926284_._3_._peg_._34, 1926284_._3_._peg_._498, 1926284_._3_._peg_._521, 1926284_._3_._peg_._522, 1926284_._3_._peg_._523, 1926284_._3_._peg_._1487, 1926284_._3_._peg_._760, 1926284_._3_._peg_._507, 1926284_._3_._peg_._526